Organism: Eisenbergiella porci. Proteins placed by automatic annotation (unreviewed entries).

Sub-pathway: isocitrate from oxaloacetate
Step 1 of 2: citrate synthase (unknown stereospecificity) (EC 2.3.3.16); citrate (Si)-synthase (EC 2.3.3.1). Genes: FYJ45_02660 (A0A6N7W9Z2)
  oxaloacetate + acetyl-CoA + H2O = citrate + CoA + H(+) [RHEA:16845]

Pathway: tricarboxylic acid cycle (carbohydrate metabolism) in Eisenbergiella porci.
